Monobactam biosynthesis - Geobacter benzoatilyticus
KEGG pathway gbz00261
Organism: Geobacter benzoatilyticus (Prokaryotes > Bacteria > Thermodesulfobacteriota > Geobacter)
Genes are placed on KEGG's reference pathway by orthology. The organism may not use every step.
Class: Metabolism > Biosynthesis of other secondary metabolites

Monobactams are beta-lactam antibiotics containing a monocyclic beta-lactam nucleus, which is structurally different from penicillin and cephalosporin core structures with another fused ring. This diagram shows biosynthesis of nocardicin A, a naturally occurring monobactam, via the pentapeptide formed by condensation of L-4-hydroxyphenylglycine (L-pHPG), L-arginine and L-serine. Other naturally occurring monobactams are also shown but the biosynthetic pathway is not yet fully characterized. Sulfazecin and other 3-aminomonobactamic acid derivatives are derived from serine or threonine, and tabtoxinine-beta-lactam is a phytotoxin. Aztreonam, a synthetic monobactam originally isolated as SQ 26,180 from Chromobacterium violaceum, is the first clinically used monobactam.

Reactions:
- L-Aspartate => 4-Phospho-L-aspartate. ATP + L-Aspartate <=> ADP + 4-Phospho-L-aspartate (R00480, EC 2.7.2.4). Catalysed by aspartate kinase: JZM60_14265.
- Sulfate => Adenylyl sulfate. ATP + Sulfate <=> Diphosphate + Adenylyl sulfate (R00529, EC 2.7.7.4). Catalysed by sulfate adenylyltransferase subunit 1: cysN (JZM60_14465); sulfate adenylyltransferase subunit 2: cysD (JZM60_14470).
- Pyruvate + L-Aspartate 4-semialdehyde => (2S,4S)-4-Hydroxy-2,3,4,5-tetrahydrodipicolinate. L-Aspartate 4-semialdehyde + Pyruvate <=> (2S,4S)-4-Hydroxy-2,3,4,5-tetrahydrodipicolinate + H2O (R10147, EC 4.3.3.7). Catalysed by 4-hydroxy-tetrahydrodipicolinate synthase: JZM60_06895.
- (2S,4S)-4-Hydroxy-2,3,4,5-tetrahydrodipicolinate => 2,3,4,5-Tetrahydrodipicolinate. 2,3,4,5-Tetrahydrodipicolinate + NAD+ + H2O <=> (2S,4S)-4-Hydroxy-2,3,4,5-tetrahydrodipicolinate + NADH + H+ (R04198, EC 1.17.1.8). Catalysed by 4-hydroxy-tetrahydrodipicolinate reductase: dapB (JZM60_06900).
- (2S,4S)-4-Hydroxy-2,3,4,5-tetrahydrodipicolinate => 2,3,4,5-Tetrahydrodipicolinate. 2,3,4,5-Tetrahydrodipicolinate + NADP+ + H2O <=> (2S,4S)-4-Hydroxy-2,3,4,5-tetrahydrodipicolinate + NADPH + H+ (R04199, EC 1.17.1.8). Catalysed by 4-hydroxy-tetrahydrodipicolinate reductase: dapB.

Other genes on the map:
- asd (JZM60_08625): aspartate-semialdehyde dehydrogenase [K00133; EC 1.2.1.11]
- JZM60_08630: aspartate-semialdehyde dehydrogenase [K00133; EC 1.2.1.11]

Compounds on the reference map, across all species:
S-Adenosyl-L-methionine; Pyruvate; L-Aspartate; Sulfate; L-Arginine; L-Serine; L-Tyrosine; L-Threonine; Adenylyl sulfate; L-Aspartate 4-semialdehyde; Isonocardicin A; 3-(4-Hydroxyphenyl)pyruvate; Nocardicin E; Nocardicin A; 4-Phospho-L-aspartate; (S)-4-Hydroxymandelate; 4-Hydroxyphenylglyoxylate; 2,3,4,5-Tetrahydrodipicolinate; N-Acetyl-L-2-amino-6-oxopimelate; L-4-Hydroxyphenylglycine; SQ 26180; Nocardicin C; Isonocardicin C; Nocardicin G; (2S,4S)-4-Hydroxy-2,3,4,5-tetrahydrodipicolinate; C20911; C20912; C20913; C20914; C20915; C20916; Tabtoxin; Tabtoxinine-beta-lactam; Isotabtoxin; Tabtoxinine-delta-lactam; N1-Acetyl-tabtoxinine-beta-lactam; Sulfazecin; MM 42842; 3alpha-Hydroxy-3-aminoacylmonobactamic acid

Related pathways:
- Alanine, aspartate and glutamate metabolism; Glycine, serine and threonine metabolism; Lysine biosynthesis; Phenylalanine, tyrosine and tryptophan biosynthesis
